Organism: Tripterygium wilfordii. Proteins placed by automatic annotation (unreviewed entries).

Other members. Genes: HS088_TW23G00306 (A0A7J7BUJ7), HS088_TW23G00758 (A0A7J7BVX0), HS088_TW04G00497 (A0A7J7DQ65), HS088_TW04G00496 (A0A7J7DQE1), HS088_TW04G00627 (A0A7J7DQW9)

Pathway: sphingolipid metabolism (lipid metabolism) in Tripterygium wilfordii.
